Pathway: alpha-Linolenic acid metabolism - Mucilaginibacter sabulilitoris
KEGG pathway msab00592
Organism: Mucilaginibacter sabulilitoris (Prokaryotes > Bacteria > Bacteroidota > Mucilaginibacter)
Projected from a reference pathway through KEGG orthologs, so not all of it need apply to this organism.
Class: Metabolism > Lipid metabolism

## Reactions
  3-Oxo-OPC8-CoA => OPC6-CoA. OPC6-CoA + Acetyl-CoA <=> CoA + 3-Oxo-OPC8-CoA (R07891, EC 2.3.1.16). Catalysed by acetyl-CoA acyltransferase: SNE25_19130.
  3-Oxo-OPC6-CoA => OPC4-CoA. OPC4-CoA + Acetyl-CoA <=> CoA + 3-Oxo-OPC6-CoA (R07895, EC 2.3.1.16). Catalysed by acetyl-CoA acyltransferase: SNE25_19130.
  3-Oxo-OPC4-CoA => (+)-7-Isojasmonic acid CoA. (+)-7-Isojasmonic acid CoA + Acetyl-CoA <=> CoA + 3-Oxo-OPC4-CoA (R07899, EC 2.3.1.16). Catalysed by acetyl-CoA acyltransferase: SNE25_19130.
